MapMan bin: Coenzyme metabolism > iron-sulfur cluster assembly machinery > mitochondrial ISC system > transfer phase > assembly factor (IBA57)
Species: Populus trichocarpa
Database: MapMan bin assignment (PLAZA 5.0)
Identifier: 7.11.2.2.4
Parent bin: Coenzyme metabolism > iron-sulfur cluster assembly machinery > mitochondrial ISC system > transfer phase

Genes assigned to this bin (1):
- LOC18094403 (putative transferase At4g12130, mitochondrial)
